Organism: Rhodohalobacter mucosus. Proteins placed by automatic annotation (unreviewed entries).

Member: thymidylate synthase (EC 2.1.1.45). Genes: thyA (DDZ15_04030, A0A316TUQ5)
  dUMP + (6R)-5,10-methylene-5,6,7,8-tetrahydrofolate = 7,8-dihydrofolate + dTMP [RHEA:12104]

Pathway: dTTP biosynthesis (pyrimidine metabolism) in Rhodohalobacter mucosus.
